S-adenosyl-L-methionine biosynthesis in Streptomyces botrytidirepellens

Class: Amino-acid biosynthesis. Proteins placed by automatic annotation (unreviewed entries).

Other members. Genes: EEJ42_30875 (A0A3M8VG47)
